D-Amino acid metabolism - Streptococcus thermophilus MN-ZLW-002
KEGG pathway stw00470
Organism: Streptococcus thermophilus MN-ZLW-002 (Prokaryotes > Bacteria > Bacilli > Streptococcus)
The steps and any description are KEGG's general ones. This genome's genes are matched to them by orthology.
Class: Metabolism > Metabolism of other amino acids

[Reactions]
* L-Alanine <=> D-Alanine (R00401, EC 5.1.1.1). Catalysed by alanine racemase: Y1U_C1616.
* D-Alanine => D-Alanyl-D-alanine. ATP + 2 D-Alanine <=> ADP + Orthophosphate + D-Alanyl-D-alanine (R01150, EC 6.3.2.4). Catalysed by D-alanine-D-alanine ligase: Y1U_C1477.
* D-Alanine => O-D-Alanyl-poly(ribitol phosphate). ATP + D-Alanine + Poly(ribitol phosphate) <=> AMP + Diphosphate + O-D-Alanyl-poly(ribitol phosphate) (R02718, EC 6.1.1.13). Catalysed by D-alanine--poly(phosphoribitol) ligase subunit 1: Y1U_C0727; D-alanine--poly(phosphoribitol) ligase subunit 2: Y1U_C0729.
* D-Glutamate => UDP-N-acetylmuramoyl-L-alanyl-D-glutamate. ATP + UDP-N-acetylmuramoyl-L-alanine + D-Glutamate <=> ADP + Orthophosphate + UDP-N-acetylmuramoyl-L-alanyl-D-glutamate (R02783, EC 6.3.2.9). Catalysed by UDP-N-acetylmuramoylalanine--D-glutamate ligase: Y1U_C0698.
* L-Glutamate <=> D-Glutamate (R00260, EC 5.1.1.3). Catalysed by glutamate racemase: Y1U_C0244.
* meso-2,6-Diaminoheptanedioate => L-Lysine. meso-2,6-Diaminoheptanedioate <=> L-Lysine + CO2 (R00451, EC 4.1.1.20). Catalysed by diaminopimelate decarboxylase: Y1U_C0241.
